Riboflavin biosynthesis in Legionella oakridgensis ATCC 33761 = DSM 21215

Class: Cofactor biosynthesis. Proteins placed by automatic annotation (unreviewed entries).

Sub-pathway: 2-hydroxy-3-oxobutyl phosphate from D-ribulose 5-phosphate
Step 1 of 1: 3,4-dihydroxy-2-butanone-4-phosphate synthase (EC 4.1.99.12); GTP cyclohydrolase II (EC 3.5.4.25). Genes: ribBA (Loa_01439, W0BED5)
  D-ribulose 5-phosphate = (2S)-2-hydroxy-3-oxobutyl phosphate + formate + H(+) [RHEA:18457]
  GTP + 4 H2O = 2,5-diamino-6-hydroxy-4-(5-phosphoribosylamino)-pyrimidine + formate + 2 phosphate + 3 H(+) [RHEA:23704]

Sub-pathway: 5-amino-6-(D-ribitylamino)uracil from GTP
Step 2 of 4: diaminohydroxyphosphoribosylaminopyrimidine deaminase (EC 3.5.4.26); 5-amino-6-(5-phosphoribosylamino)uracil reductase (EC 1.1.1.193). Genes: ribD (Loa_01437, W0BAV9)
  2,5-diamino-6-hydroxy-4-(5-phosphoribosylamino)-pyrimidine + H2O + H(+) = 5-amino-6-(5-phospho-D-ribosylamino)uracil + NH4(+) [RHEA:21868]
  5-amino-6-(5-phospho-D-ribitylamino)uracil + NADP(+) = 5-amino-6-(5-phospho-D-ribosylamino)uracil + NADPH + H(+) [RHEA:17845]

Sub-pathway: riboflavin from 2-hydroxy-3-oxobutyl phosphate and 5-amino-6-(D-ribitylamino)uracil
Step 1 of 2: 6,7-dimethyl-8-ribityllumazine synthase (EC 2.5.1.78). Genes: Loa_01441 (W0BEY9)
  (2S)-2-hydroxy-3-oxobutyl phosphate + 5-amino-6-(D-ribitylamino)uracil = 6,7-dimethyl-8-(1-D-ribityl)lumazine + phosphate + 2 H2O + H(+) [RHEA:26152]

Not placed at a step:
Other members. Genes: Loa_00076 (W0BAL7)
